Organism: Thermogutta terrifontis. Proteins placed by automatic annotation (unreviewed entries).

Sub-pathway: acetyl-CoA from acetate
Step 1 of 2: acetate kinase (EC 2.7.2.1). Genes: ackA (THTE_1319, A0A286RD87), ackA (THTE_2274, A0A286RFZ6)
  acetate + ATP = acetyl phosphate + ADP [RHEA:11352]

Pathway: acetyl-CoA biosynthesis (metabolic intermediate biosynthesis) in Thermogutta terrifontis.
